Target: hsa-miR-2110
Organism: Homo sapiens
Evidence: text mining, prediction, high-throughput screens or automatic expansion of pathway diagrams; not curated as such by hand
Identifier: MIMAT0010133

Text-mined or predicted regulation:
Transcription factors without a cited paper, each regulates transcription of hsa-miR-2110: ESR1, ZEB1 [ENCODE]